Novobiocin biosynthesis - Meiothermus ruber DSM 1279
KEGG pathway mrb00401
Organism: Meiothermus ruber DSM 1279 (Prokaryotes > Bacteria > Deinococcota > Meiothermus)
Genes are placed on KEGG's reference pathway by orthology. The organism may not use every step.
Class: Metabolism > Biosynthesis of other secondary metabolites

Reactions
L-Tyrosine <=> 3-(4-Hydroxyphenyl)pyruvate. L-Tyrosine + 2-Oxoglutarate <=> 3-(4-Hydroxyphenyl)pyruvate + L-Glutamate (R00734, EC 2.6.1.1, 2.6.1.9). Catalysed by aspartate aminotransferase: Mrub_2408; histidinol-phosphate aminotransferase: Mrub_1167.
Prephenate => 3-(4-Hydroxyphenyl)pyruvate. Prephenate + NAD+ <=> 3-(4-Hydroxyphenyl)pyruvate + CO2 + NADH + H+ (R01728, EC 1.3.1.12). Catalysed by prephenate dehydrogenase: Mrub_2103.
